IMP biosynthesis via salvage pathway in Leishmania braziliensis

Class: Purine metabolism. Proteins placed by automatic annotation (unreviewed entries).

Sub-pathway: IMP from hypoxanthine
Step 1 of 1: hypoxanthine phosphoribosyltransferase (EC 2.4.2.8). Genes: HGPRT (LBRM_21_0990, A4HBT6), A0A0B4ULK3
  IMP + diphosphate = hypoxanthine + 5-phospho-alpha-D-ribose 1-diphosphate [RHEA:17973]

Not placed at a step:
Other members. Genes: LBRM_34_4760 (A4HNE4)
